FAD biosynthesis in Arenibacter echinorum

Class: Cofactor biosynthesis. Proteins placed by automatic annotation (unreviewed entries).

Sub-pathway: FAD from FMN
Step 1 of 1: FAD synthase (EC 2.7.7.2); riboflavin kinase (EC 2.7.1.26). Genes: LV92_02487 (A0A327R625)
  FMN + ATP + H(+) = FAD + diphosphate [RHEA:17237]
  riboflavin + ATP = FMN + ADP + H(+) [RHEA:14357]
